glutathione-glutaredoxin redox reactions

Organism: Musa acuminata
Source: BananaCyc enzyme list, placed on PMN pathways by enzyme name (computationally predicted pathway/genome database)

Steps:
1. 2 glutathione + an oxidized glutaredoxin => glutathione disulfide + a reduced glutaredoxin (EC 1.8.4; PRODISULFREDUCT-A-RXN; spontaneous)
2. a protein with a disulfide bond + a reduced glutaredoxin => a protein with reduced L-cysteine residues + an oxidized glutaredoxin (EC 1.8.4; RXN0-7271)
   enzyme: glutaredoxin, encoded by MA10_G21220, MA10_G28450, MA11_G01590, MA06_G04750, MA06_G28750, MA08_G13560, MA08_G24940, MA05_G06230

Genes (8): MA10_G21220, MA10_G28450, MA11_G01590, MA06_G04750, MA06_G28750, MA08_G13560, MA08_G24940, MA05_G06230

Identifier: GLUT-REDOX-PWY
Pathway class: Reductant Biosynthesis
Evidence in the reference record: experimental

Summary (from the reference record of this pathway):
General background Thiols play several major roles in the cell; they help maintain the redox balance, keep a reduced environment, fight reactive oxygen and nitrogen species, and they are involved in the detoxification of many other toxins and stress-inducing factors (see glutathione-mediated detoxification ). In most organisms, the major thiol is the tripeptide glutathione (γ-Glu-Cys-Gly, known as GSH). Most of the glutathione pool is kept in its reduced form. For example, in E. coli, the ratio of reduced to oxidized glutathione is 200:1[PMID 11544348]. The functionality of GSH largely depends on its being in a reduced form. About this pathway Oxidative damage to proteins often results in the formation of mixed disulfides within the polypetides. A primary defense against this damage is mediated by the action of GSH-dependent thiol-disulfide oxidoreductases, also called thioltransferases and best known as glutaredoxins (Grx). These proteins reduce the protein disulfide groups back to their native form [PMID 9571241]. Functional glutaredoxins have been identified in poplar. In vitro assays have confirmed the ability of at least one poplar Grx to can transfer electrons to selected enzymes [PMID 12626113] and GSH and glutathione reductase are added to these reactions to maintain a pool of reduced glutaredoxin [PMID 14675753]. The glutaredoxins, which are oxidized during this process, are reduced back to active form with electrons that are donated by reduced GSH molecules. In this reaction, two molecules of the reduced form GSH are oxidized, condensing into the single molecule glutathione disulfide. The disulfide is reduced back into two individual GSH molecules by the action of the enzyme glutathione reductase. Protein structure determination experiments provide evidence that poplar Grx binds to GSH [PMID 12777768, 17460036]. Another redox cycle involving glutathione, which is found in eukaryotic organisms, is described in glutathione-peroxide redox reactions.
